Alanine, aspartate and glutamate metabolism - Streptomyces nigra
KEGG pathway snz00250
Organism: Streptomyces nigra (Prokaryotes > Bacteria > Actinomycetota > Streptomyces)
Genes are placed on KEGG's reference pathway by orthology. The organism may not use every step.
Class: Metabolism > Amino acid metabolism

[GABA (gamma-Aminobutyrate) shunt (module M00027, complete in this genome)]
1) L-Glutamate => 4-Aminobutanoate. L-Glutamate <=> 4-Aminobutanoate + CO2 (R00261, EC 4.1.1.15). Catalysed by glutamate decarboxylase: DC008_19330.
2) 4-Aminobutanoate <=> Succinate semialdehyde. 4-Aminobutanoate + 2-Oxoglutarate <=> Succinate semialdehyde + L-Glutamate (R01648, EC 2.6.1.19). Catalysed by 4-aminobutyrate aminotransferase: DC008_28215; 4-aminobutyrate aminotransferase / (S)-3-amino-2-methylpropionate transaminase / 5-aminovalerate transaminase: gabT (DC008_25485).
3) Succinate semialdehyde => Succinate. Succinate semialdehyde + NAD+ + H2O <=> Succinate + NADH + H+ (R00713, EC 1.2.1.16). Catalysed by succinate-semialdehyde dehydrogenase / glutarate-semialdehyde dehydrogenase: gabD2 (DC008_21220), DC008_04240. Alternatively: Succinate semialdehyde + NADP+ + H2O <=> Succinate + NADPH + H+ (R00714, EC 1.2.1.16, 1.2.1.79). Catalysed by succinate-semialdehyde dehydrogenase / glutarate-semialdehyde dehydrogenase: gabD2, DC008_04240.

[Further reactions]
  L-Glutamate <=> Ammonia + 2-Oxoglutarate. L-Glutamate + NAD+ + H2O <=> 2-Oxoglutarate + Ammonia + NADH + H+ (R00243, EC 1.4.1.2, 1.4.1.3). Catalysed by glutamate dehydrogenase (NAD(P)+): DC008_29725; glutamate dehydrogenase: DC008_13450.
  L-Glutamate <=> Ammonia + 2-Oxoglutarate. L-Glutamate + NADP+ + H2O <=> 2-Oxoglutarate + Ammonia + NADPH + H+ (R00248, EC 1.4.1.13, 1.4.1.3, 1.4.1.4). Catalysed by glutamate dehydrogenase (NAD(P)+): DC008_29725; glutamate dehydrogenase (NADP+): DC008_20790; glutamate synthase (NADPH) large chain: DC008_08505; glutamate synthase (NADPH) small chain: gltD (DC008_08165), gltD (DC008_08500).
  L-Glutamine + 2-Oxoglutarate => L-Glutamate. 2 L-Glutamate + NADP+ <=> L-Glutamine + 2-Oxoglutarate + NADPH + H+ (R00114, EC 1.4.1.13). Catalysed by glutamate synthase (NADPH) large chain: DC008_08505; glutamate synthase (NADPH) small chain: gltD.
  L-Glutamate => L-Glutamine. ATP + L-Glutamate + Ammonia <=> ADP + Orthophosphate + L-Glutamine (R00253, EC 6.3.1.2). Catalysed by glutamine synthetase: glnA (DC008_09375), DC008_09425, glnA (DC008_09555), DC008_06090, DC008_29865.
  L-Glutamine => Ammonia + L-Glutamate. L-Glutamine + H2O <=> L-Glutamate + Ammonia (R00256, EC 3.5.1.2, 6.3.5.5). Catalysed by glutaminase: DC008_03010; carbamoyl-phosphate synthase large subunit: carB (DC008_05425); carbamoyl-phosphate synthase small subunit: DC008_05430; phosphoribosylformylglycinamidine synthase subunit PurQ / glutaminase: DC008_16480.
  L-Glutamine => Carbamoyl phosphate. 2 ATP + L-Glutamine + HCO3- + H2O <=> 2 ADP + Orthophosphate + L-Glutamate + Carbamoyl phosphate (R00575, EC 6.3.5.5). Catalysed by carbamoyl-phosphate synthase large subunit: carB; carbamoyl-phosphate synthase small subunit: DC008_05430.
  L-Glutamine => D-Glucosamine 6-phosphate. L-Glutamine + D-Fructose 6-phosphate <=> L-Glutamate + D-Glucosamine 6-phosphate (R00768, EC 2.6.1.16). Catalysed by glutamine---fructose-6-phosphate transaminase (isomerizing): glmS (DC008_21025), glmS (DC008_12305).
  L-Glutamine => 5-Phosphoribosylamine. 5-Phosphoribosylamine + Diphosphate + L-Glutamate <=> L-Glutamine + 5-Phospho-alpha-D-ribose 1-diphosphate + H2O (R01072, EC 2.4.2.14). Catalysed by amidophosphoribosyltransferase: DC008_16450.
  (S)-1-Pyrroline-5-carboxylate <=> L-Glutamate. (S)-1-Pyrroline-5-carboxylate + NAD+ + 2 H2O <=> L-Glutamate + NADH + H+ (R00707, EC 1.2.1.88). Catalysed by 1-pyrroline-5-carboxylate dehydrogenase: pruA (DC008_24755).
  (S)-1-Pyrroline-5-carboxylate <=> L-Glutamate. (S)-1-Pyrroline-5-carboxylate + NADP+ + 2 H2O <=> L-Glutamate + NADPH + H+ (R00708, EC 1.2.1.88). Catalysed by 1-pyrroline-5-carboxylate dehydrogenase: pruA.
  L-Alanine <=> Pyruvate. L-Alanine + 2-Oxoglutarate <=> Pyruvate + L-Glutamate (R00258, EC 2.6.1.2). Catalysed by alanine-synthesizing transaminase: DC008_27965, DC008_22200.
  Pyruvate => L-Alanine. L-Alanine + NAD+ + H2O <=> Pyruvate + Ammonia + NADH + H+ (R00396, EC 1.4.1.1). Catalysed by alanine dehydrogenase: ald (DC008_07030).
  L-Aspartate <=> Oxaloacetate. L-Aspartate + 2-Oxoglutarate <=> Oxaloacetate + L-Glutamate (R00355, EC 2.6.1.1). Catalysed by aspartate aminotransferase: DC008_20685.
  L-Aspartate => Oxaloacetate. L-Aspartate + H2O + Oxygen <=> Oxaloacetate + Ammonia + Hydrogen peroxide (R00357, EC 1.4.3.16). Catalysed by L-aspartate oxidase: DC008_19485.
  L-Aspartate <=> L-Asparagine. ATP + L-Aspartate + L-Glutamine + H2O <=> AMP + Diphosphate + L-Asparagine + L-Glutamate (R00578, EC 6.3.5.4). Catalysed by asparagine synthase (glutamine-hydrolysing): DC008_31110.
  L-Aspartate => N6-(1,2-Dicarboxyethyl)-AMP. GTP + IMP + L-Aspartate <=> GDP + Orthophosphate + N6-(1,2-Dicarboxyethyl)-AMP (R01135, EC 6.3.4.4). Catalysed by adenylosuccinate synthase: DC008_18645.
  N6-(1,2-Dicarboxyethyl)-AMP => Fumarate. N6-(1,2-Dicarboxyethyl)-AMP <=> Fumarate + AMP (R01083, EC 4.3.2.2). Catalysed by adenylosuccinate lyase: DC008_04470.
  L-Aspartate => N-Carbamoyl-L-aspartate. Carbamoyl phosphate + L-Aspartate <=> Orthophosphate + N-Carbamoyl-L-aspartate (R01397, EC 2.1.3.2). Catalysed by aspartate carbamoyltransferase catalytic subunit: DC008_05445.
  L-Aspartate => N-(L-Arginino)succinate. ATP + L-Citrulline + L-Aspartate <=> AMP + Diphosphate + N-(L-Arginino)succinate (R01954, EC 6.3.4.5). Catalysed by argininosuccinate synthase: DC008_26900.
  N-(L-Arginino)succinate => Fumarate. N-(L-Arginino)succinate <=> Fumarate + L-Arginine (R01086, EC 4.3.2.1). Catalysed by argininosuccinate lyase: argH (DC008_05875).

[Compounds on the reference map, across all species]
Ammonia; Pyruvate; L-Glutamate; 2-Oxoglutarate; Oxaloacetate; L-Alanine; Succinate; L-Aspartate; L-Glutamine; Fumarate; L-Asparagine; Citrate; Carbamoyl phosphate; Succinate semialdehyde; 4-Aminobutanoate; D-Glucosamine 6-phosphate; D-Aspartate; N-Carbamoyl-L-aspartate; 2-Oxoglutaramate; N-Acetyl-L-aspartate; 2-Oxosuccinamate; 5-Phosphoribosylamine; N-(L-Arginino)succinate; N6-(1,2-Dicarboxyethyl)-AMP; (S)-1-Pyrroline-5-carboxylate; N-Acetylaspartylglutamate; beta-Citryl-L-glutamate; N-Acetylaspartylglutamylglutamate

[Modules complete in this genome]
  GABA (gamma-Aminobutyrate) shunt (M00027)

[Related pathways]
  Glycolysis / Gluconeogenesis; Citrate cycle (TCA cycle); Arginine biosynthesis; Purine metabolism; Pyrimidine metabolism; Glycine, serine and threonine metabolism; Monobactam biosynthesis; Lysine biosynthesis; Arginine and proline metabolism; Histidine metabolism; beta-Alanine metabolism; Cyanoamino acid metabolism; D-Amino acid metabolism; Glutathione metabolism; Amino sugar and nucleotide sugar metabolism; Pyruvate metabolism; Glyoxylate and dicarboxylate metabolism; Butanoate metabolism; C5-Branched dibasic acid metabolism; Nicotinate and nicotinamide metabolism; Pantothenate and CoA biosynthesis; Porphyrin metabolism; Nitrogen metabolism
